Organism: Zoysia japonica ssp. nagirizaki
Source: MapMan bin assignment (PLAZA 5.0)

Genes assigned to this bin (3):
- Zjn_sc00017.1.g00860.1.sm.mkhc
- Zjn_sc00153.1.g00330.1.sm.mkhc
- Zjn_sc00004.1.g03510.1.sm.mkhc

MapMan bin: Cellular respiration > oxidative phosphorylation > cytochrome c oxidase complex > core components > component COX6b
Identifier: 2.4.5.1.7
Parent bin: Cellular respiration > oxidative phosphorylation > cytochrome c oxidase complex > core components
